EMBL GEMs Phormidesmis priestleyi ULC007: Glycerophospholipid metabolism
Organism: Phormidesmis priestleyi ULC007
75 reactions and 13 genes.
The model file names no subsystems; reactions are grouped by the subsystem or pathway that their identifiers have in BiGG, VMH, KEGG or MetaCyc, so a group may be only a fragment of its pathway.

- Dodecanoyl-ACP (n-C12:0ACP) + H+ + Phosphate → Acyl carrier protein + Dodecanoly-phosphate (n-C12:0) in the cytosol. Acyl-(acyl carrier protein):phosphate acyltransferase (C12:0), encoded by WP_073069506.1.
- Dodecanoly-phosphate (n-C12:0) + H2O → Dodecanoate (n-C12:0) + 2 H+ + Phosphate in the cytosol. Acylphosphatase (C12:0), no gene assigned.
- 2-Acyl-sn-glycero-3-phosphoethanolamine (n-C12:0) + ATP + Dodecanoate (n-C12:0) → AMP + Phosphatidylethanolamine (didodecanoyl, n-C12:0) + Diphosphate in the cytosol. 2-acyl-glycerophospho-ethanolamine acyltransferase (n-C12:0), encoded by WP_083582780.1.
- H+ + Myristoyl-ACP (n-C14:0ACP) + Phosphate → Acyl carrier protein + Tetradecanoyl-phosphate (n-C14:0) in the cytosol. Acyl-(acyl carrier protein):phosphate acyltransferase (C14:0), encoded by WP_073069506.1.
- H2O + Tetradecanoyl-phosphate (n-C14:0) → 2 H+ + Phosphate + Tetradecanoate (n-C14:0) in the cytosol. Acylphosphatase (C14:0), no gene assigned.
- H+ + Phosphate + Cis-tetradec-7-enoyl-[acyl-carrier protein] (n-C14:1) → Acyl carrier protein + Tetradecanoyl-phosphate (n-C14:1) in the cytosol. Acyl-(acyl carrier protein):phosphate acyltransferase (C14:1), encoded by WP_073069506.1.
- H2O + Tetradecanoyl-phosphate (n-C14:1) → 2 H+ + Phosphate + Tetradecenoate (n-C14:1) in the cytosol. Acylphosphatase (C14:1), no gene assigned.
- 2-Acyl-sn-glycero-3-phosphoethanolamine (n-C14:1) + ATP + Tetradecenoate (n-C14:1) → AMP + Phosphatidylethanolamine (ditetradec-7-enoyl, n-C14:1) + Diphosphate in the cytosol. 2-acyl-glycerophospho-ethanolamine acyltransferase (n-C14:1), encoded by WP_083582780.1.
- 2-Acyl-sn-glycero-3-phosphoglycerol (n-C14:1) + ATP + Tetradecenoate (n-C14:1) → AMP + Phosphatidylglycerol (ditetradec-7-enoyl, n-C14:1) + Diphosphate in the cytosol. 2-acyl-glycerophospho-glycerol acyltransferase (n-C14:1), encoded by WP_083582780.1.
- H+ + Palmitoyl-ACP (n-C16:0ACP) + Phosphate → Acyl carrier protein + Hexadecanoyl-phosphate (n-C16:0) in the cytosol. Acyl-(acyl carrier protein):phosphate acyltransferase (C16:0), encoded by WP_073069506.1.
- H2O + Hexadecanoyl-phosphate (n-C16:0) → 2 H+ + Hexadecanoate (n-C16:0) + Phosphate in the cytosol. Acylphosphatase (C16:0), no gene assigned.
- 2-Acyl-sn-glycero-3-phosphoethanolamine (n-C16:0) + ATP + Hexadecanoate (n-C16:0) → AMP + Phosphatidylethanolamine (dihexadecanoyl, n-C16:0) + Diphosphate in the cytosol. 2-acyl-glycerophospho-ethanolamine acyltransferase (n-C16:0) (EC 2.3.1.40), encoded by WP_083582780.1.
- 2-Acyl-sn-glycero-3-phosphoglycerol (n-C16:0) + ATP + Hexadecanoate (n-C16:0) → AMP + Phosphatidylglycerol (dihexadecanoyl, n-C16:0) + Diphosphate in the cytosol. 2-acyl-glycerophospho-glycerol acyltransferase (n-C16:0), encoded by WP_083582780.1.
- H+ + Cis-hexadec-9-enoyl-[acyl-carrier protein] (n-C16:1) + Phosphate → Acyl carrier protein + Hexadecanoyl-phosphate (n-C16:1) in the cytosol. Acyl-(acyl carrier protein):phosphate acyltransferase (C16:1), encoded by WP_073069506.1.
- H2O + Hexadecanoyl-phosphate (n-C16:1) → 2 H+ + Hexadecenoate (n-C16:1) + Phosphate in the cytosol. Acylphosphatase (C16:1), no gene assigned.
- 2-Acyl-sn-glycero-3-phosphoethanolamine (n-C16:1) + ATP + Hexadecenoate (n-C16:1) → AMP + Phosphatidylethanolamine (dihexadec-9enoyl, n-C16:1) + Diphosphate in the cytosol. 2-acyl-glycerophospho-ethanolamine acyltransferase (n-C16:1), encoded by WP_083582780.1.
- 2-Acyl-sn-glycero-3-phosphoglycerol (n-C16:1) + ATP + Hexadecenoate (n-C16:1) → AMP + Phosphatidylglycerol (dihexadec-9-enoyl, n-C16:1) + Diphosphate in the cytosol. 2-acyl-glycerophospho-glycerol acyltransferase (n-C16:1), encoded by WP_083582780.1.
- H+ + Octadecanoyl-ACP (n-C18:0ACP) + Phosphate → Acyl carrier protein + Octadecanoyl-phosphate (n-C18:0) in the cytosol. Acyl-(acyl carrier protein):phosphate acyltransferase (C18:0), encoded by WP_073069506.1.
- H2O + Octadecanoyl-phosphate (n-C18:0) → 2 H+ + Octadecanoate (n-C18:0) + Phosphate in the cytosol. Acylphosphatase (C18:0), no gene assigned.
- 2-Acyl-sn-glycero-3-phosphoethanolamine (n-C18:0) + ATP + Octadecanoate (n-C18:0) → AMP + Phosphatidylethanolamine (dioctadecanoyl, n-C18:0) + Diphosphate in the cytosol. 2-acyl-glycerophospho-ethanolamine acyltransferase (n-C18:0) (EC 2.3.1.40), encoded by WP_083582780.1.
- 2-Acyl-sn-glycero-3-phosphoglycerol (n-C18:0) + ATP + Octadecanoate (n-C18:0) → AMP + Phosphatidylglycerol (dioctadecanoyl, n-C18:0) + Diphosphate in the cytosol. 2-acyl-glycerophospho-glycerol acyltransferase (n-C18:0), encoded by WP_083582780.1.
- H+ + Cis-octadec-11-enoyl-[acyl-carrier protein] (n-C18:1) + Phosphate → Acyl carrier protein + Octadecanoyl-phosphate (n-C18:1) in the cytosol. Acyl-(acyl carrier protein):phosphate acyltransferase (C18:1), encoded by WP_073069506.1.
- H2O + Octadecanoyl-phosphate (n-C18:1) → 2 H+ + Octadecenoate (n-C18:1) + Phosphate in the cytosol. Acylphosphatase (C18:1), no gene assigned.
- 2-Acyl-sn-glycero-3-phosphoethanolamine (n-C18:1) + ATP + Octadecenoate (n-C18:1) → AMP + Phosphatidylethanolamine (dioctadec-11-enoyl, n-C18:1) + Diphosphate in the cytosol. 2-acyl-glycerophospho-ethanolamine acyltransferase (n-C18:1), encoded by WP_083582780.1.
- 2-Acyl-sn-glycero-3-phosphoglycerol (n-C18:1) + ATP + Octadecenoate (n-C18:1) → AMP + Phosphatidylglycerol (dioctadec-11-enoyl, n-C18:1) + Diphosphate in the cytosol. 2-acyl-glycerophospho-glycerol acyltransferase (n-C18:1), encoded by WP_083582780.1.
- 2-dodecanoyl-sn-glycerol 3-phosphate + H2O → Dodecanoate (n-C12:0) + Glycerol 3-phosphate + 2 H+ in the cytosol. Lysophospholipase L2 (2-acylglycerophosphotidate, n-C12:0) (EC 3.1.1.5), no gene assigned.
- Dodecanoyl-ACP (n-C12:0ACP) + Glycerol 3-phosphate → 1-dodecanoyl-sn-glycerol 3-phosphate + Acyl carrier protein in the cytosol. Glycerol-3-phosphate acyltransferase (C12:0) (EC 2.3.1.15), encoded by WP_073069506.1.
- 1-dodecanoyl-sn-glycerol 3-phosphate + Dodecanoyl-ACP (n-C12:0ACP) → Acyl carrier protein + 1,2-didodecanoyl-sn-glycerol 3-phosphate in the cytosol. 1-tetradecanoyl-sn-glycerol 3-phosphate O-acyltransferase (n-C12:0) (EC 2.3.1.51), encoded by WP_073074461.1.
- Glycerol 3-phosphate + Myristoyl-ACP (n-C14:0ACP) → 1-tetradecanoyl-sn-glycerol 3-phosphate + Acyl carrier protein in the cytosol. Glycerol-3-phosphate acyltransferase (C14:0) (EC 2.3.1.15), encoded by WP_073069506.1.
- 1-tetradecanoyl-sn-glycerol 3-phosphate + Myristoyl-ACP (n-C14:0ACP) → Acyl carrier protein + 1,2-ditetradecanoyl-sn-glycerol 3-phosphate in the cytosol. 1-tetradecanoyl-sn-glycerol 3-phosphate O-acyltransferase (n-C14:0) (EC 2.3.1.51), encoded by WP_073074461.1.
- CTP + H+ + 1,2-ditetradecanoyl-sn-glycerol 3-phosphate → CDP-1,2-ditetradecanoylglycerol + Diphosphate in the cytosol. CDP-diacylglycerol synthetase (n-C14:0) (EC 2.7.7.41), no gene assigned.
- CDP-1,2-ditetradecanoylglycerol + L-Serine → CMP + H+ + Phosphatidylserine (ditetradecanoyl, n-C14:0) in the cytosol. Phosphatidylserine syntase (n-C14:0), no gene assigned.
- H+ + Phosphatidylserine (ditetradecanoyl, n-C14:0) → CO2 + Phosphatidylethanolamine (ditetradecanoyl, n-C14:0) in the cytosol. Phosphatidylserine decarboxylase (n-C14:0), no gene assigned.
- Glycerol 3-phosphate + Palmitoyl-ACP (n-C16:0ACP) → 1-hexadecanoyl-sn-glycerol 3-phosphate + Acyl carrier protein in the cytosol. Glycerol-3-phosphate acyltransferase (C16:0) (EC 2.3.1.15), encoded by WP_073069506.1 or WP_073074457.1.
- 1-hexadecanoyl-sn-glycerol 3-phosphate + Palmitoyl-ACP (n-C16:0ACP) → Acyl carrier protein + 1,2-dihexadecanoyl-sn-glycerol 3-phosphate in the cytosol. 1-hexadecanoyl-sn-glycerol 3-phosphate O-acyltransferase (n-C16:0) (EC 2.3.1.51), encoded by WP_073069504.1 or WP_073074461.1 or WP_083582886.1 or WP_083583024.1.
- CTP + H+ + 1,2-dihexadecanoyl-sn-glycerol 3-phosphate → CDP-1,2-dihexadecanoylglycerol + Diphosphate in the cytosol. CDP-diacylglycerol synthetase (n-C16:0) (EC 2.7.7.41), encoded by WP_073071767.1.
- CDP-1,2-dihexadecanoylglycerol + Glycerol 3-phosphate → CMP + H+ + Phosphatidylglycerophosphate (dihexadecanoyl, n-C16:0) in the cytosol. Phosphatidylglycerol synthase (n-C16:0) (EC 2.7.8.5), encoded by WP_073070768.1.
- Glycerol 3-phosphate + Cis-hexadec-9-enoyl-[acyl-carrier protein] (n-C16:1) → 1-hexadec-9-enoyl-sn-glycerol 3-phosphate + Acyl carrier protein in the cytosol. Glycerol-3-phosphate acyltransferase (C16:1) (EC 2.3.1.15), encoded by WP_073069506.1 or WP_073074457.1.
- 1-hexadec-9-enoyl-sn-glycerol 3-phosphate + Cis-hexadec-9-enoyl-[acyl-carrier protein] (n-C16:1) → Acyl carrier protein + 1,2-dihexadec-9-enoyl-sn-glycerol 3-phosphate in the cytosol. 1-hexadec-7-enoyl-sn-glycerol 3-phosphate O-acyltransferase (n-C16:1) (EC 2.3.1.51), encoded by WP_073069504.1 or WP_073074461.1.
- CTP + H+ + 1,2-dihexadec-9-enoyl-sn-glycerol 3-phosphate → CDP-1,2-dihexadec-9-enoylglycerol + Diphosphate in the cytosol. CDP-diacylglycerol synthetase (n-C16:1) (EC 2.7.7.41), encoded by WP_073071767.1.
- CDP-1,2-dihexadec-9-enoylglycerol + Glycerol 3-phosphate → CMP + H+ + Phosphatidylglycerophosphate (dihexadec-9-enoyl, n-C16:1) in the cytosol. Phosphatidylglycerol synthase (n-C16:1) (EC 2.7.8.5), encoded by WP_073070768.1.
- Glycerol 3-phosphate + Octadecanoyl-ACP (n-C18:0ACP) → 1-octadecanoyl-sn-glycerol 3-phosphate + Acyl carrier protein in the cytosol. Glycerol-3-phosphate acyltransferase (C18:0) (EC 2.3.1.15), encoded by WP_073069506.1 or WP_073074457.1.
- 1-octadecanoyl-sn-glycerol 3-phosphate + Octadecanoyl-ACP (n-C18:0ACP) → Acyl carrier protein + 1,2-dioctadecanoyl-sn-glycerol 3-phosphate in the cytosol. 1-octadecanoyl-sn-glycerol 3-phosphate O-acyltransferase (n-C18:0) (EC 2.3.1.51), encoded by WP_073069504.1 or WP_073074461.1.
- CTP + H+ + 1,2-dioctadecanoyl-sn-glycerol 3-phosphate → CDP-1,2-dioctadecanoylglycerol + Diphosphate in the cytosol. CDP-diacylglycerol synthetase (n-C18:0) (EC 2.7.7.41), encoded by WP_073071767.1.
- CDP-1,2-dioctadecanoylglycerol + Glycerol 3-phosphate → CMP + H+ + Phosphatidylglycerophosphate (dioctadecanoyl, n-C18:0) in the cytosol. Phosphatidylglycerol synthase (n-C18:0) (EC 2.7.8.5), encoded by WP_073070768.1.
- Glycerol 3-phosphate + Cis-octadec-11-enoyl-[acyl-carrier protein] (n-C18:1) → 1-octadec-11-enoyl-sn-glycerol 3-phosphate + Acyl carrier protein in the cytosol. Glycerol-3-phosphate acyltransferase (C18:1) (EC 2.3.1.15), encoded by WP_073069506.1 or WP_073074457.1.
- 1-octadec-11-enoyl-sn-glycerol 3-phosphate + Cis-octadec-11-enoyl-[acyl-carrier protein] (n-C18:1) → Acyl carrier protein + 1,2-dioctadec-11-enoyl-sn-glycerol 3-phosphate in the cytosol. 1-octadec-7-enoyl-sn-glycerol 3-phosphate O-acyltransferase (n-C18:1) (EC 2.3.1.51), encoded by WP_073069504.1 or WP_073074461.1.
- CTP + H+ + 1,2-dioctadec-11-enoyl-sn-glycerol 3-phosphate → CDP-1,2-dioctadec-11-enoylglycerol + Diphosphate in the cytosol. CDP-diacylglycerol synthetase (n-C18:1) (EC 2.7.7.41), encoded by WP_073071767.1.
- CDP-1,2-dioctadec-11-enoylglycerol + Glycerol 3-phosphate → CMP + H+ + Phosphatidylglycerophosphate (dioctadec-11-enoyl, n-C18:1) in the cytosol. Phosphatidylglycerol synthase (n-C18:1) (EC 2.7.8.5), encoded by WP_073070768.1.
- Glycerol 3-phosphate + NAD+ ⇌ Dihydroxyacetone phosphate + H+ + NADH in the cytosol. Glycerol-3-phosphate dehydrogenase (NAD) (EC 1.1.1.94), encoded by WP_073070573.1 or WP_073074880.1.
- 2-Acyl-sn-glycero-3-phosphoethanolamine (n-C14:0) + H2O → Sn-Glycero-3-phosphoethanolamine + H+ + Tetradecanoate (n-C14:0) in the cytosol. Lysophospholipase L2 (2-acylglycerophosphoethanolamine, n-C14:0), no gene assigned.
- Sn-Glycero-3-phosphoethanolamine + H2O → Ethanolamine + Glycerol 3-phosphate + H+ in the cytosol. Glycerophosphodiester phosphodiesterase (Glycerophosphoethanolamine) (EC 3.1.4.46), encoded by WP_073070669.1 or WP_083583001.1.
- 2-Acyl-sn-glycero-3-phosphoglycerol (n-C16:0) + H2O → Glycerophosphoglycerol + H+ + Hexadecanoate (n-C16:0) in the cytosol. Lysophospholipase L2 (2-acylglycerophosphoglycerol, n-C16:0), no gene assigned.
- Glycerophosphoglycerol + H2O → Glycerol + Glycerol 3-phosphate + H+ in the cytosol. Glycerophosphodiester phosphodiesterase (Glycerophosphoglycerol) (EC 3.1.4.46), encoded by WP_083583001.1.
- 2-Acyl-sn-glycero-3-phosphoglycerol (n-C16:1) + H2O → Glycerophosphoglycerol + H+ + Hexadecenoate (n-C16:1) in the cytosol. Lysophospholipase L2 (2-acylglycerophosphoglycerol, n-C16:1), no gene assigned.
- 2-Acyl-sn-glycero-3-phosphoglycerol (n-C18:0) + H2O → Glycerophosphoglycerol + H+ + Octadecanoate (n-C18:0) in the cytosol. Lysophospholipase L2 (2-acylglycerophosphoglycerol, n-C18:0), no gene assigned.
- 2-Acyl-sn-glycero-3-phosphoglycerol (n-C18:1) + H2O → Glycerophosphoglycerol + H+ + Octadecenoate (n-C18:1) in the cytosol. Lysophospholipase L2 (2-acylglycerophosphoglycerol, n-C18:1), no gene assigned.
- H2O + Phosphatidylglycerophosphate (dihexadecanoyl, n-C16:0) → Phosphatidylglycerol (dihexadecanoyl, n-C16:0) + Phosphate in the periplasm. Phosphatidylglycerol phosphate phosphatase (periplasm, n-C16:0) (EC 3.1.3.27), no gene assigned.
- H2O + Phosphatidylglycerol (dihexadecanoyl, n-C16:0) → 2-Acyl-sn-glycero-3-phosphoglycerol (n-C16:0) + H+ + Hexadecanoate (n-C16:0) in the periplasm. Phospholipase A1 (phosphatidylglycerol, n-C16:0) (periplasm), no gene assigned.
- H2O + Phosphatidylglycerophosphate (dihexadec-9-enoyl, n-C16:1) → Phosphatidylglycerol (dihexadec-9-enoyl, n-C16:1) + Phosphate in the periplasm. Phosphatidylglycerol phosphate phosphatase (periplasm, n-C16:1) (EC 3.1.3.27), no gene assigned.
- H2O + Phosphatidylglycerol (dihexadec-9-enoyl, n-C16:1) → 2-Acyl-sn-glycero-3-phosphoglycerol (n-C16:1) + H+ + Hexadecenoate (n-C16:1) in the periplasm. Phospholipase A1 (phosphatidylglycerol, n-C16:1) (periplasm), no gene assigned.
- H2O + Phosphatidylglycerophosphate (dioctadecanoyl, n-C18:0) → Phosphatidylglycerol (dioctadecanoyl, n-C18:0) + Phosphate in the periplasm. Phosphatidylglycerol phosphate phosphatase (periplasm, n-C18:0) (EC 3.1.3.27), no gene assigned.
- H2O + Phosphatidylglycerol (dioctadecanoyl, n-C18:0) → 2-Acyl-sn-glycero-3-phosphoglycerol (n-C18:0) + H+ + Octadecanoate (n-C18:0) in the periplasm. Phospholipase A1 (phosphatidylglycerol, n-C18:0) (periplasm), no gene assigned.
- H2O + Phosphatidylglycerophosphate (dioctadec-11-enoyl, n-C18:1) → Phosphatidylglycerol (dioctadec-11-enoyl, n-C18:1) + Phosphate in the periplasm. Phosphatidylglycerol phosphate phosphatase (periplasm, n-C18:1) (EC 3.1.3.27), no gene assigned.
- H2O + Phosphatidylglycerol (dioctadec-11-enoyl, n-C18:1) → 2-Acyl-sn-glycero-3-phosphoglycerol (n-C18:1) + H+ + Octadecenoate (n-C18:1) in the periplasm. Phospholipase A1 (phosphatidylglycerol, n-C18:1) (periplasm), no gene assigned.
- H2O + 1,2-didodecanoyl-sn-glycerol 3-phosphate → 2-dodecanoyl-sn-glycerol 3-phosphate + Dodecanoate (n-C12:0) in the periplasm. Phospholipase A1 (phosphatidate, n-C12:0) (periplasm) (EC 3.1.1.32), no gene assigned.
- H2O + Phosphatidylethanolamine (didodecanoyl, n-C12:0) → 2-Acyl-sn-glycero-3-phosphoethanolamine (n-C12:0) + Dodecanoate (n-C12:0) + H+ in the periplasm. Phospholipase A1 (phosphatidylethanolamine, n-C12:0) (periplasm), no gene assigned.
- H2O + Phosphatidylethanolamine (ditetradecanoyl, n-C14:0) → 2-Acyl-sn-glycero-3-phosphoethanolamine (n-C14:0) + H+ + Tetradecanoate (n-C14:0) in the periplasm. Phospholipase A1 (phosphatidylethanolamine, n-C14:0) (periplasm), no gene assigned.
- H2O + Phosphatidylethanolamine (ditetradec-7-enoyl, n-C14:1) → 2-Acyl-sn-glycero-3-phosphoethanolamine (n-C14:1) + H+ + Tetradecenoate (n-C14:1) in the periplasm. Phospholipase A1 (phosphatidylethanolamine, n-C14:1) (periplasm), no gene assigned.
- H2O + Phosphatidylethanolamine (dihexadecanoyl, n-C16:0) → 2-Acyl-sn-glycero-3-phosphoethanolamine (n-C16:0) + H+ + Hexadecanoate (n-C16:0) in the periplasm. Phospholipase A1 (phosphatidylethanolamine, n-C16:0) (periplasm) (EC 3.1.1.32), no gene assigned.
- H2O + Phosphatidylethanolamine (dihexadec-9enoyl, n-C16:1) → 2-Acyl-sn-glycero-3-phosphoethanolamine (n-C16:1) + H+ + Hexadecenoate (n-C16:1) in the periplasm. Phospholipase A1 (phosphatidylethanolamine, n-C16:1) (periplasm), no gene assigned.
- H2O + Phosphatidylethanolamine (dioctadecanoyl, n-C18:0) → 2-Acyl-sn-glycero-3-phosphoethanolamine (n-C18:0) + H+ + Octadecanoate (n-C18:0) in the periplasm. Phospholipase A1 (phosphatidylethanolamine, n-C18:0) (periplasm) (EC 3.1.1.32), no gene assigned.
- H2O + Phosphatidylethanolamine (dioctadec-11-enoyl, n-C18:1) → 2-Acyl-sn-glycero-3-phosphoethanolamine (n-C18:1) + H+ + Octadecenoate (n-C18:1) in the periplasm. Phospholipase A1 (phosphatidylethanolamine, n-C18:1) (periplasm), no gene assigned.
- H2O + Phosphatidylglycerol (ditetradec-7-enoyl, n-C14:1) → 2-Acyl-sn-glycero-3-phosphoglycerol (n-C14:1) + H+ + Tetradecenoate (n-C14:1) in the periplasm. Phospholipase A1 (phosphatidylglycerol, n-C14:1) (periplasm), no gene assigned.
- 5 H+ + 3 NADH + Sulfite → 3 H2O + Hydrogen sulfide + 3 NAD+ in the cytosol. Sulfite reductase, no gene assigned.

Genes: WP_083582780.1, WP_073069506.1, WP_073074461.1, WP_073069504.1, WP_083582886.1, WP_083583024.1, WP_073071767.1, WP_073074457.1, WP_073070573.1, WP_073074880.1, WP_073070669.1, WP_083583001.1, WP_073070768.1